Oxalate degradation in Methylobrevis pamukkalensis

Class: Metabolic intermediate degradation. Proteins placed by automatic annotation (unreviewed entries).

Sub-pathway: CO(2) and formate from oxalate
Step 1 of 2: formyl-CoA transferase (EC 2.8.3.16). Genes: frc_1 (A6302_03928, A0A1E3GXF9)
  formyl-CoA + oxalate = oxalyl-CoA + formate [RHEA:16545]
